Canavanine biosynthesis

Organism: Brassica juncea
Source: Plant Reactome R-BJU-1119444; GO: amino acid biosynthetic process (GO:0008652)

Inferred computationally, by protein orthology, from the curated rice pathway; names of forms and residue numbers follow that pathway's proteins.

Parent pathway: Amino acid biosynthesis

Steps in order:

Step 1. L-canaline+carbamoyl-phosphate->O-ureidohomoserine+phosphate
Inputs: L-canaline + CAP
Outputs: O-ureidohomoserine + Pi
Takes place in: cytosol
Catalyst: Ornithine carbamoyltransferase, ornithine carbamoyltransferase activity (EC 2.1.3.3)
Where:
  CAP = carbamoyl phosphate(2-)
  Ornithine carbamoyltransferase = any of BjuB07g42300S, BjuB05g03940S
Leads to: step 2

Step 2. O-ureidohomoserine+L-aspartate+ATP->canavaninosuccinate+AMP+diphosphate
Inputs: O-ureidohomoserine + L-Asp + ATP
Outputs: canavaninosuccinate + AMP + PPi
Takes place in: cytosol
Catalyst: Homologues of argininosuccinate synthase (LOC_OS12G13320.1), argininosuccinate synthase activity (EC 6.3.4.5)
Where:
  L-Asp = L-aspartate(1-)
  Homologues of argininosuccinate synthase (LOC_OS12G13320.1) = any of BjuA03g11000S, BjuA01g30510S

Participating genes (4): BjuA01g30510S, BjuA03g11000S, BjuB05g03940S, BjuB07g42300S